L-cysteine biosynthesis in Subsaximicrobium wynnwilliamsii

Class: Amino-acid biosynthesis. Proteins placed by automatic annotation (unreviewed entries).

Sub-pathway: L-cysteine from L-serine
Step 2 of 2: cysteine synthase (EC 2.5.1.47). Genes: cysM (ESY86_05080, A0A5C6ZMG1)
  O-acetyl-L-serine + hydrogen sulfide = L-cysteine + acetate [RHEA:14829]
